MapMan bin: Lipid metabolism > phytosterols
Species: Ostreococcus lucimarinus
Database: MapMan bin assignment (Mercator4 X4, Ensembl Plants 39)
Identifier: 5.5
Parent bin: Lipid metabolism
Child terms with annotated genes: Lipid metabolism > phytosterols > campesterol synthesis (5); Lipid metabolism > phytosterols > phytosterol conjugation (2)

Lipid metabolism > phytosterols > campesterol synthesis (5):
OSTLU_30710, OSTLU_49215, OSTLU_42420, OSTLU_43938, OSTLU_6297

Lipid metabolism > phytosterols > phytosterol conjugation (2):
OSTLU_38826, OSTLU_1469
